# RNA processing > mRNA silencing > miRNA pathway > pri-miRNA recruitment factor (STV1)

Organism: Hordeum vulgare
Source: MapMan bin assignment (PLAZA 5.0)

Genes assigned to this bin (3):
- Horvu_MOREX_5H01G661100
- Horvu_MOREX_5H01G661200
- Horvu_MOREX_3H01G487900

Identifier: 16.9.2.3
Parent bin: RNA processing > mRNA silencing > miRNA pathway
